Organism: Mucilaginibacter gossypiicola. Proteins placed by automatic annotation (unreviewed entries).

Sub-pathway: L-homocysteine from S-adenosyl-L-homocysteine
Step 1 of 1: adenosylhomocysteinase (EC 3.13.2.1). Genes: ahcY (SAMN05192574_11662, A0A1H8TP67)
  S-adenosyl-L-homocysteine + H2O = L-homocysteine + adenosine [RHEA:21708]

Pathway: L-homocysteine biosynthesis (amino-acid biosynthesis) in Mucilaginibacter gossypiicola.
